Organism: Phyllostachys edulis
Source: MapMan bin assignment (PLAZA 5.0)

Genes assigned to this bin (2):
- PH02Gene00194
- PH02Gene03527

MapMan bin: Protein translocation > chloroplast > outer envelope TOC translocation system > translocation channel (Toc75-III)
Identifier: 23.1.2.1
Parent bin: Protein translocation > chloroplast > outer envelope TOC translocation system
